RNA processing > RNA surveillance > exosome complex > EXO9 core complex > component CSL4
Lotus japonicus, MapMan bin assignment (PLAZA 5.0)

Identifier: 16.4.1.1.8
Parent bin: RNA processing > RNA surveillance > exosome complex > EXO9 core complex

Genes assigned to this bin (1):
- Lj5g0021253
